Pentose phosphate pathway in Epilithonimonas hungarica

Class: Carbohydrate degradation. Proteins placed by automatic annotation (unreviewed entries).

Sub-pathway: D-glyceraldehyde 3-phosphate and beta-D-fructose 6-phosphate from D-ribose 5-phosphate and D-xylulose 5-phosphate (non-oxidative stage)
Step 2 of 3: transaldolase (EC 2.2.1.2). Genes: tal (SAMN05421825_2984, A0A1G7SI84), tal (SAMN05421825_3334, A0A1G7U602)
  D-sedoheptulose 7-phosphate + D-glyceraldehyde 3-phosphate = D-erythrose 4-phosphate + beta-D-fructose 6-phosphate [RHEA:17053]

Sub-pathway: D-ribulose 5-phosphate from D-glucose 6-phosphate (oxidative stage)
Step 1 of 3: glucose-6-phosphate dehydrogenase (NADP(+)) (EC 1.1.1.49); glucose-6-phosphate dehydrogenase [NAD(P)(+)] (EC 1.1.1.363). Genes: zwf (SAMN05421825_2824, A0A1G7RZ28)
  D-glucose 6-phosphate + NADP(+) = 6-phospho-D-glucono-1,5-lactone + NADPH + H(+) [RHEA:15841]
Step 2 of 3: 6-phosphogluconolactonase (EC 3.1.1.31). Genes: pgl (SAMN05421825_2823, A0A1G7RZ22)
  6-phospho-D-glucono-1,5-lactone + H2O = 6-phospho-D-gluconate + H(+) [RHEA:12556]
Step 3 of 3: phosphogluconate dehydrogenase (NADP(+)-dependent, decarboxylating) (EC 1.1.1.44). Genes: SAMN05421825_2825 (A0A1G7RZD5)
  6-phospho-D-gluconate + NADP(+) = D-ribulose 5-phosphate + CO2 + NADPH [RHEA:10116]
